Lysine degradation - Shewanella bicestrii
KEGG pathway sbj00310
Organism: Shewanella bicestrii (Prokaryotes > Bacteria > other Gammaproteobacteria > Shewanella)
Genes are placed on KEGG's reference pathway by orthology. The organism may not use every step.
Class: Metabolism > Amino acid metabolism

## Reactions
5-Aminopentanoate <=> 5-Oxopentanoate. 5-Aminopentanoate + 2-Oxoglutarate <=> 5-Oxopentanoate + L-Glutamate (R02274, EC 2.6.1.48). Catalysed by 4-aminobutyrate aminotransferase / (S)-3-amino-2-methylpropionate transaminase / 5-aminovalerate transaminase: CF168_05390.
5-Oxopentanoate <=> Glutarate. 5-Oxopentanoate + NAD+ + H2O <=> Glutarate + NADH + H+ (R02401, EC 1.2.1.20). Catalysed by succinate-semialdehyde dehydrogenase / glutarate-semialdehyde dehydrogenase: CF168_05385.
Crotonoyl-CoA => (S)-3-Hydroxybutanoyl-CoA. (S)-3-Hydroxybutanoyl-CoA <=> Crotonoyl-CoA + H2O (R03026, EC 4.2.1.17). Catalysed by 3-hydroxyacyl-CoA dehydrogenase / enoyl-CoA hydratase / 3-hydroxybutyryl-CoA epimerase: fadJ (CF168_13465); 3-hydroxyacyl-CoA dehydrogenase / enoyl-CoA hydratase / 3-hydroxybutyryl-CoA epimerase / enoyl-CoA isomerase: fadB (CF168_00125).
(S)-3-Hydroxybutanoyl-CoA <=> Acetoacetyl-CoA. (S)-3-Hydroxybutanoyl-CoA + NAD+ <=> Acetoacetyl-CoA + NADH + H+ (R01975, EC 1.1.1.35). Catalysed by 3-hydroxyacyl-CoA dehydrogenase / enoyl-CoA hydratase / 3-hydroxybutyryl-CoA epimerase: fadJ; 3-hydroxyacyl-CoA dehydrogenase / enoyl-CoA hydratase / 3-hydroxybutyryl-CoA epimerase / enoyl-CoA isomerase: fadB.
Acetoacetyl-CoA => Acetyl-CoA. 2 Acetyl-CoA <=> CoA + Acetoacetyl-CoA (R00238, EC 2.3.1.9). Catalysed by acetyl-CoA C-acetyltransferase: CF168_07040.
[Dihydrolipoyllysine-residue succinyltransferase] S-glutaryldihydrolipoyllysine => Glutaryl-CoA. Glutaryl-CoA + Enzyme N6-(dihydrolipoyl)lysine <=> CoA + [Dihydrolipoyllysine-residue succinyltransferase] S-glutaryldihydrolipoyllysine (R02571, EC 2.3.1.61). Catalysed by 2-oxoglutarate dehydrogenase E2 component (dihydrolipoamide succinyltransferase): CF168_12170.
Enzyme N6-(dihydrolipoyl)lysine => Enzyme N6-(lipoyl)lysine. Enzyme N6-(dihydrolipoyl)lysine + NAD+ <=> Enzyme N6-(lipoyl)lysine + NADH + H+ (R07618, EC 1.8.1.4). Catalysed by dihydrolipoyl dehydrogenase: lpdA (CF168_18680).
